# Peptidoglycan biosynthesis - Borrelia salvatorii RT5S
KEGG pathway bsaa00550
Organism: Borrelia salvatorii RT5S
The steps and any description are KEGG's general ones. This genome's genes are matched to them by orthology.
Only part of this genome's gene assignments is listed here.
Class: Metabolism > Glycan biosynthesis and metabolism

## Reactions
* UDPMurNAc(oyl-L-Ala-D-gamma-Glu-L-Lys-D-Ala-D-Ala) + di-trans,poly-cis-Undecaprenyl phosphate => MurAc(oyl-L-Ala-D-gamma-Glu-L-Lys-D-Ala-D-Ala)-diphospho-undecaprenol. UDPMurNAc(oyl-L-Ala-D-gamma-Glu-L-Lys-D-Ala-D-Ala) + di-trans,poly-cis-Undecaprenyl phosphate <=> UMP + MurAc(oyl-L-Ala-D-gamma-Glu-L-Lys-D-Ala-D-Ala)-diphospho-undecaprenol (R05629, EC 2.7.8.13). Catalysed by phospho-N-acetylmuramoyl-pentapeptide-transferase: mraY (LSO06_01535).
* UDP-N-acetylmuramoyl-L-alanyl-D-glutamyl-6-carboxy-L-lysyl-D-alanyl-D-alanine + di-trans,poly-cis-Undecaprenyl phosphate => Undecaprenyl-diphospho-N-acetylmuramoyl-L-alanyl-D-glutamyl-meso-2,6-diaminopimeloyl-D-alanyl-D-alanine. UDP-N-acetylmuramoyl-L-alanyl-D-glutamyl-6-carboxy-L-lysyl-D-alanyl-D-alanine + di-trans,poly-cis-Undecaprenyl phosphate <=> UMP + Undecaprenyl-diphospho-N-acetylmuramoyl-L-alanyl-D-glutamyl-meso-2,6-diaminopimeloyl-D-alanyl-D-alanine (R05630, EC 2.7.8.13). Catalysed by phospho-N-acetylmuramoyl-pentapeptide-transferase: mraY.
